Glutathione metabolism in Gemmatimonas aurantiaca T-27

Class: Sulfur metabolism. Proteins placed by automatic annotation (unreviewed entries).

Member: glutathione gamma-glutamate hydrolase (EC 3.4.19.13); gamma-glutamyltransferase (EC 2.3.2.2). Genes: ggt (GAU_0933, C1A6W5)
  an S-substituted glutathione + H2O = an S-substituted L-cysteinylglycine + L-glutamate [RHEA:59468]
  an N-terminal (5-L-glutamyl)-[peptide] + an alpha-amino acid = 5-L-glutamyl amino acid + an N-terminal L-alpha-aminoacyl-[peptide] [RHEA:23904]
  glutathione + H2O = L-cysteinylglycine + L-glutamate [RHEA:28807]
Member: glutathione gamma-glutamate hydrolase (EC 3.4.19.13); gamma-glutamyltransferase (EC 2.3.2.2). Genes: ggt (GAU_2335, C1AAX1)
  an S-substituted glutathione + H2O = an S-substituted L-cysteinylglycine + L-glutamate [RHEA:59468]
  glutathione + H2O = L-cysteinylglycine + L-glutamate [RHEA:28807]
  an N-terminal (5-L-glutamyl)-[peptide] + an alpha-amino acid = 5-L-glutamyl amino acid + an N-terminal L-alpha-aminoacyl-[peptide] [RHEA:23904]
